# Phagosome - Centruroides sculpturatus (bark scorpion)
KEGG pathway cscu04145
Organism: Centruroides sculpturatus (bark scorpion) (Eukaryotes > Animals > other Arthropods > Chelicerates)
Genes are placed on KEGG's reference pathway by orthology. The organism may not use every step.
Class: Cellular Processes > Transport and catabolism

Phagocytosis is the process of taking in relatively large particles by a cell, and is a central mechanism in the tissue remodeling, inflammation, and defense against infectious agents. A phagosome is formed when the specific receptors on the phagocyte surface recognize ligands on the particle surface. After formation, nascent phagosomes progressively acquire digestive characteristics. This maturation of phagosomes involves regulated interaction with the other membrane organelles, including recycling endosomes, late endosomes and lysosomes. The fusion of phagosomes and lysosomes releases toxic products that kill most bacteria and degrade them into fragments. However, some bacteria have strategies to escape the bactericidal mechanisms associated with phagocytosis and survive within host phagocytes.

## Interactions and regulation (reference wiring, genes placed by orthology)
- The complex of 111637630 [EEA1] + Rab5 binds Pi3K59F.
- The complex of Dhc64C group (Dhc64C, Dlic, 111634526 [DYNC1I], 111637781 [DYNC1I], 111630070 [DYNC1LI]) + 111612697 [RAB7A]/111639287 [RAB7A] binds the complex of 111615211 [TUBA] group (111615211 [TUBA], 111618217 [TUBA], 111618537 [TUBA], 111624159 [TUBA], 111635780 [TUBA]) + 111612515 [TUBB] group (111612515 [TUBB], 111626503 [TUBB], 111626945 [TUBB], 111626947 [TUBB], 111630141 [TUBB], 111639052 [TUBB], 111639904 [TUBB]).
- 111615211 [TUBA] group binds 111612515 [TUBB] group.

## Genes
- 111636182: vesicle-associated membrane protein 3-like [K13505]
- 111633669: syntaxin-12-like [K13813]
- 111631787: syntaxin-7-like [K08488]
- 111618030: actin, clone 403 [K05692]
- 111631404: actin, cytoplasmic 3-like [K05692]
- 111634316: actin, cytoplasmic 1-like [K05692]
- 111640591: actin-4-like [K05692]
- 111642245: actin, cytoplasmic A3a-like [K05692]
- 111624051: dynamin-1-like [K01528; EC 3.6.5.5]
- 111626354: dynamin-like isoform X1 [K01528; EC 3.6.5.5]
- 111627469: dynamin-1-like [K01528; EC 3.6.5.5]
- Syx18 (111613082): syntaxin-18-like [K08492]
- Sec22 (111619126): vesicle-trafficking protein SEC22b-like [K08517]
- Pi3K92E (111629891): phosphatidylinositol 4,5-bisphosphate 3-kinase catalytic subunit delta isoform-like isoform X1 [K00922; EC 2.7.1.153]
- 111639926: phosphatidylinositol 4,5-bisphosphate 3-kinase catalytic subunit alpha isoform-like [K00922; EC 2.7.1.153]
- 111623544: phosphatidylinositol 3-kinase regulatory subunit alpha-like isoform X1 [K02649]
- 111627700: phosphatidylinositol 3-kinase regulatory subunit alpha-like [K02649]
- 111636935: GTPase-activating protein and VPS9 domain-containing protein 1-like [K27566]
- 111617521: rab5 GDP/GTP exchange factor-like [K20131]
- 111618331: rab5 GDP/GTP exchange factor-like isoform X1 [K20131]
- 111630615: rab5 GDP/GTP exchange factor-like isoform X1 [K20131]
- Rab5 (111629518): ras-related protein Rab-5C-like [K07888]
- 111637630: early endosome antigen 1-like isoform X1 [K12478]
- Pi3K59F (111636620): phosphatidylinositol 3-kinase catalytic subunit type 3-like [K00914; EC 2.7.1.137]
- Hrs (111638793): hepatocyte growth factor-regulated tyrosine kinase substrate-like isoform X1 [K12182]
- 111642525: V-type proton ATPase catalytic subunit A-like [K02145; EC 7.1.2.2]
- 111618475: V-type proton ATPase subunit B-like [K02147]
- Vha55 (111627015): V-type proton ATPase subunit [K02147]
- Vha44 (111627433): V-type proton ATPase subunit C-like [K02148]
- 111619159: V-type proton ATPase subunit D-like [K02149]
- Vha26 (111633568): V-type proton ATPase subunit E-like [K02150]
- Vha14-1 (111620185): V-type proton ATPase subunit F-like isoform X1 [K02151]
- Vha13 (111632509): V-type proton ATPase subunit G-like [K02152]
- 111633733: LOW QUALITY PROTEIN: V-type proton ATPase subunit e 2-like [K02153]
- 111625522: V-type proton ATPase 116 kDa subunit a-like [K02154]
- 111630985: V-type proton ATPase 116 kDa subunit a-like [K02154]
- VhaAC39-1 (111630922): V-type proton ATPase subunit d 1-like [K02146]
- 111639173: V-type proton ATPase subunit H-like [K02144]
- 111639174: V-type proton ATPase subunit H-like [K02144]
- 111639183: V-type proton ATPase subunit H-like [K02144]
- 111639184: V-type proton ATPase subunit H-like [K02144]
- 111619324: V-type proton ATPase 16 kDa proteolipid subunit-like [K02155]
- 111638552: V-type proton ATPase 16 kDa proteolipid subunit [K02155]
- VhaPPA1-1 (111624525): V-type proton ATPase 21 kDa proteolipid subunit-like [K03661]
- Mon1 (111628107): vacuolar fusion protein MON1 homolog A-like [K20195]
- Ccz1 (111641811): vacuolar fusion protein CCZ1 homolog [K27045]
- 111612697: ras-related protein Rab-7a [K07897; EC 3.6.5.2]
- 111639287: ras-related protein rab7-like [K07897; EC 3.6.5.2]
- 111637876: oxysterol-binding protein-related protein 2-like [K20174]
- 111642286: oxysterol-binding protein-related protein 1-like [K20174]
- Dhc64C (111623677): cytoplasmic dynein 1 heavy chain 1-like [K10413]
- 111634526: cytoplasmic dynein 1 intermediate chain 1-like [K10415]
- 111637781: cytoplasmic dynein 1 intermediate chain 2-like [K10415]
- 111630070: cytoplasmic dynein 1 light intermediate chain 1-like isoform X1 [K10416]
- Dlic (111633751): cytoplasmic dynein 1 light intermediate chain 2-like isoform X1 [K10416]
- 111639784: cytoplasmic dynein 2 light intermediate chain 1-like [K10417]
- 111636571: dynein light chain 1, cytoplasmic [K10418]
- 111613175: dynein light chain roadblock-type 1-like [K10419]
- 111627511: dynein light chain roadblock-type 1-like isoform X1 [K10419]
- robl (111639564): dynein light chain roadblock-type 2-like [K10419]
- 111617792: dynein light chain Tctex-type 1-like isoform X1 [K10420]
- Dlc90F (111633381): dynein light chain Tctex-type 1-like [K10420]
- 111613294: LOW QUALITY PROTEIN: dynactin subunit 1-like [K04648]
- DCTN2-p50 (111623879): dynactin subunit 2-A-like [K10424]
- 111630936: uncharacterized protein LOC111630936 [K10425]
- DCTN4-p62 (111623914): dynactin subunit 4-like [K10426]
- DCTN5-p25 (111636385): dynactin subunit 5-like [K10427]
- DCTN6-p27 (111623431): dynactin subunit 6-like [K10428]
- Arp1 (111622522): alpha-centractin [K16575]
- 111634097: actin-related protein 10-like [K16576]
- 111615211: tubulin alpha-1A chain isoform X1 [K07374]
- 111618217: tubulin alpha-1A chain-like [K07374]
- 111618537: tubulin alpha-1C chain-like [K07374]
- 111624159: tubulin alpha-1B chain-like [K07374]
- 111635780: tubulin alpha-1C chain-like [K07374]
- 111612515: tubulin beta chain-like [K07375]
- 111626503: tubulin beta chain-like [K07375]
- 111626945: tubulin beta-4B chain [K07375]
- 111626947: tubulin beta-4B chain-like [K07375]
- 111630141: tubulin beta-4B chain-like [K07375]
- 111639052: tubulin beta chain [K07375]
- 111639904: tubulin beta-4 chain-like [K07375]
- 111633689: vam6/Vps39-like protein [K20183]
- 111634661: vacuolar protein sorting-associated protein 11 homolog [K20179]
- 111641592: vacuolar protein sorting-associated protein 11 homolog [K20179]
- lt (111635194): vacuolar protein sorting-associated protein 41 homolog isoform X1 [K20184]
- Vps16A (111618664): vacuolar protein sorting-associated protein 16 homolog isoform X1 [K20180]
- dor (111625168): vacuolar protein sorting-associated protein 18 homolog [K20181]
- car (111632189): vacuolar protein sorting-associated protein 33A-like [K20182]
- 111634354: lysosome-associated membrane glycoprotein 1-like [K06528]
- 111623368: 1-phosphatidylinositol 3-phosphate 5-kinase-like [K00921; EC 2.7.1.150]
- 111621322: cation-dependent mannose-6-phosphate receptor-like [K10089]
- Nos (111620432): nitric oxide synthase-like protein isoform X1 [K13240; EC 1.14.13.39]
- 111620451: uncharacterized protein LOC111620451 [K13240; EC 1.14.13.39]
- 111620731: cathepsin L1-like [K01365; EC 3.4.22.15]
- 111621490: cathepsin L1-like [K01365; EC 3.4.22.15]
- 111623202: cathepsin L1-like [K01365; EC 3.4.22.15]
- 111633193: cathepsin L1-like [K01365; EC 3.4.22.15]
- 111636265: cathepsin L1-like isoform X1 [K01365; EC 3.4.22.15]
- 111615854: cathepsin B-like isoform X1 [K01363; EC 3.4.22.1]
- 111633346: LOW QUALITY PROTEIN: cathepsin B-like [K01363; EC 3.4.22.1]
- 111633349: cathepsin B-like [K01363; EC 3.4.22.1]
- 111639363: cathepsin B-like [K01363; EC 3.4.22.1]
- 111639371: cathepsin B-like [K01363; EC 3.4.22.1]
- 111613273: lysosomal aspartic protease-like [K01379; EC 3.4.23.5]
- [EC:3.4.23.5]
- Sec61alpha (111631285): protein transport protein Sec61 subunit alpha [K10956]
- Sec61beta (111624302): protein transport protein Sec61 subunit beta-like [K09481]
- 111630403: calreticulin-like [K08057]
- 111634833: calreticulin-like [K08057]
- 111634836: calreticulin-like [K08057]
- 111642204: calreticulin-like [K08057]
- 111614815: calnexin-like [K08054]
- 111636871: calnexin-like [K08054]
- 111613790: sushi, von Willebrand factor type A, EGF and pentraxin domain-containing protein 1-like isoform X1 [K04011]
- mys (111622219): integrin beta-PS-like [K05719]
- 111622220: integrin beta-PS-like [K05719]
- 111628402: cartilage oligomeric matrix protein-like [K04659]
- 111628016: protein toll-like [K10159]
- 111625715: macrophage mannose receptor 1-like [K06560]
